# Phenylalanine, tyrosine and tryptophan biosynthesis - Columba livia (rock pigeon)
KEGG pathway clv00400
Organism: Columba livia (rock pigeon) (Eukaryotes > Animals > Birds > other Neoaves)
The steps and any description are KEGG's general ones. This genome's genes are matched to them by orthology.
Class: Metabolism > Amino acid metabolism

Reactions
* Phenylpyruvate <=> L-Phenylalanine. L-Phenylalanine + 2-Oxoglutarate <=> Phenylpyruvate + L-Glutamate (R00694, EC 2.6.1.1, 2.6.1.5). Catalysed by tyrosine aminotransferase: TAT (102092900); aspartate aminotransferase, cytoplasmic: GOT1 (102096743); aspartate aminotransferase, mitochondrial: GOT2 (102093077).
* 3-(4-Hydroxyphenyl)pyruvate <=> L-Tyrosine. L-Tyrosine + 2-Oxoglutarate <=> 3-(4-Hydroxyphenyl)pyruvate + L-Glutamate (R00734, EC 2.6.1.1, 2.6.1.5). Catalysed by tyrosine aminotransferase: TAT; aspartate aminotransferase, cytoplasmic: GOT1; aspartate aminotransferase, mitochondrial: GOT2.
* L-Phenylalanine => Phenylpyruvate. L-Phenylalanine + H2O + Oxygen <=> Phenylpyruvate + Ammonia + Hydrogen peroxide (R00689, EC 1.4.3.2). Catalysed by L-amino-acid oxidase: IL4I1 (102086260).
* L-Phenylalanine => L-Tyrosine. Tetrahydrobiopterin + L-Phenylalanine + Oxygen <=> Dihydrobiopterin + L-Tyrosine + H2O (R01795, EC 1.14.16.1). Catalysed by phenylalanine-4-hydroxylase: PAH (102092338).
* L-Tyrosine => 3-(4-Hydroxyphenyl)pyruvate. L-Tyrosine + H2O + Oxygen <=> 3-(4-Hydroxyphenyl)pyruvate + Ammonia + Hydrogen peroxide (R00729, EC 1.4.3.2). Catalysed by L-amino-acid oxidase: IL4I1.
